Organism: Serinus canaria. Proteins placed by automatic annotation (unreviewed entries).

Sub-pathway: GDP-L-fucose from GDP-alpha-D-mannose
Step 1 of 2: GDP-mannose 4,6-dehydratase (EC 4.2.1.47). Genes: GMDS (A0A8C9MFB9)
  GDP-alpha-D-mannose = GDP-4-dehydro-alpha-D-rhamnose + H2O [RHEA:23820]
Step 2 of 2: GDP-L-fucose synthase (EC 1.1.1.271). Genes: GFUS (A0A8C9KTE1)
  GDP-beta-L-fucose + NADP(+) = GDP-4-dehydro-alpha-D-rhamnose + NADPH + H(+) [RHEA:18885]

Pathway: GDP-L-fucose biosynthesis via de novo pathway (nucleotide-sugar biosynthesis) in Serinus canaria.
